L-methionine biosynthesis via salvage pathway in Salicibibacter cibarius

Class: Amino-acid biosynthesis. Proteins placed by automatic annotation (unreviewed entries).

Sub-pathway: S-methyl-5-thio-alpha-D-ribose 1-phosphate from S-methyl-5'-thioadenosine (hydrolase route)
Step 1 of 2: adenosylhomocysteine nucleosidase (EC 3.2.2.9); methylthioadenosine nucleosidase (EC 3.2.2.16). Genes: mtnN (HUG15_09045, A0A7T7CBA8)
  S-methyl-5'-thioadenosine + H2O = 5-(methylsulfanyl)-D-ribose + adenine [RHEA:13617]
  S-adenosyl-L-homocysteine + H2O = S-(5-deoxy-D-ribos-5-yl)-L-homocysteine + adenine [RHEA:17805]
  5'-deoxyadenosine + H2O = 5-deoxy-D-ribose + adenine [RHEA:29859]
